A KEGG organism pathway
Organism: Selenomonas sputigena (Prokaryotes > Bacteria > other Bacillota > Selenomonas)
Genes are placed on KEGG's reference pathway by orthology. The organism may not use every step.

## Interactions and regulation (reference wiring, genes placed by orthology)
  Selsp_1234 [MMAB] activates Cob(II)alamin by binding.
  Cobamide coenzyme activates Selsp_0914 [MUT]/Selsp_0915 [MUT].
  Cobamide coenzyme binds Selsp_0504 [MMAA]/Selsp_0916 [MMAA].
  Selsp_0504 [MMAA]/Selsp_0916 [MMAA] binds Selsp_0914 [MUT]/Selsp_0915 [MUT].

## Genes
  Selsp_1234: ATP/cobalamin adenosyltransferase [K00798; EC 2.5.1.17]
  Selsp_0504: LAO/AO transport system ATPase [K07588; EC 3.6.5.-]
  Selsp_0916: LAO/AO transport system ATPase [K07588; EC 3.6.5.-]
  Selsp_0914: methylmalonyl-CoA mutase, large subunit [K01847; EC 5.4.99.2]
  Selsp_0915: methylmalonyl-CoA mutase, large subunit [K01847; EC 5.4.99.2]
  Selsp_2287: Methionine synthase [K00548; EC 2.1.1.13]

The pathway described above: Cobalamin transport and metabolism - Selenomonas sputigena
KEGG pathway ssg04980
Class: Organismal Systems > Digestive system
